Organism: Lutispora thermophila DSM 19022. Proteins placed by automatic annotation (unreviewed entries).

Sub-pathway: L-leucine from 3-methyl-2-oxobutanoate
Step 4 of 4: branched-chain-amino-acid transaminase (EC 2.6.1.42). Genes: SAMN02745176_03441 (A0A1M6IYL7)
  L-valine + 2-oxoglutarate = 3-methyl-2-oxobutanoate + L-glutamate [RHEA:24813]
  L-leucine + 2-oxoglutarate = 4-methyl-2-oxopentanoate + L-glutamate [RHEA:18321]
  L-isoleucine + 2-oxoglutarate = (S)-3-methyl-2-oxopentanoate + L-glutamate [RHEA:24801]

Pathway: L-leucine biosynthesis (amino-acid biosynthesis) in Lutispora thermophila DSM 19022.
